UDP-N-acetyl-alpha-D-glucosamine biosynthesis in Psychrobacter frigidicola

Class: Nucleotide-sugar biosynthesis. Proteins placed by automatic annotation (unreviewed entries).

Sub-pathway: UDP-N-acetyl-alpha-D-glucosamine from N-acetyl-alpha-D-glucosamine 1-phosphate
Step 1 of 1: UDP-N-acetylglucosamine diphosphorylase (EC 2.7.7.23); glucosamine-1-phosphate N-acetyltransferase (EC 2.3.1.157). Genes: glmU (ES754_11555, A0A5C7A1E6)
  N-acetyl-alpha-D-glucosamine 1-phosphate + UTP + H(+) = UDP-N-acetyl-alpha-D-glucosamine + diphosphate [RHEA:13509]
  alpha-D-glucosamine 1-phosphate + acetyl-CoA = N-acetyl-alpha-D-glucosamine 1-phosphate + CoA + H(+) [RHEA:13725]
